One subsystem of EMBL GEMs Kozakia baliensis DSM 14400, a genome-scale metabolic model of Kozakia baliensis DSM 14400: 4 reactions.
The model file names no subsystems; reactions are grouped by the subsystem or pathway that their identifiers have in BiGG, VMH, KEGG or MetaCyc, so a group may be only a fragment of its pathway.

reaction | equation | compartment | EC | gene rule | PMID
Benzoylsuccinyl-CoA thiolase | CoA + 4 H+ + O-Succinylbenzoyl-CoA <=> Succinyl-CoA + Benzoyl-CoA | cytosol | - | - | -
Benzyl alcohol dehydrogenase | NAD+ + Benzyl alcohol <=> H+ + NADH + Benzaldehyde | cytosol | 1.1.1.90 | - | -
Benzaldehyde dehydrogenase | H2O + NAD+ + Benzaldehyde => 2 H+ + NADH + Benzoate | cytosol | 1.2.1.29 | - | -
Benzoate CoA ligase | ATP + CoA + 4 H+ + Benzoate => AMP + Diphosphate + Benzoyl-CoA | cytosol | 6.2.1.25 | - | -

Subsystem: Aromatic Compound degradation